Purine nucleoside salvage in Trichloromonas acetexigens

Class: Purine metabolism. Proteins placed by automatic annotation (unreviewed entries).

Other members. Genes: FL622_13205 (A0A550J8P1)
